Organism: Pseudomonas graminis. Proteins placed by automatic annotation (unreviewed entries).

Member: cysteine desulfurase (EC 2.8.1.7). Genes: iscS (FX982_02450, A0A6M8MRY4)
  (sulfur carrier)-H + L-cysteine = (sulfur carrier)-SH + L-alanine [RHEA:43892]

Pathway: iron-sulfur cluster biosynthesis (cofactor biosynthesis) in Pseudomonas graminis.
